L-lysine degradation via saccharopine pathway in Thauera terpenica 58Eu

Class: Amino-acid degradation. Proteins placed by automatic annotation (unreviewed entries).

Sub-pathway: glutaryl-CoA from L-lysine
Step 6 of 6: dihydrolipoyllysine-residue succinyltransferase (EC 2.3.1.61). Genes: M622_01875 (T0ASY7)
  N(6)-[(R)-dihydrolipoyl]-L-lysyl-[protein] + succinyl-CoA = N(6)-[(R)-S(8)-succinyldihydrolipoyl]-L-lysyl-[protein] + CoA [RHEA:15213]
